UDP-N-acetylmuramoyl-pentapeptide biosynthesis II (lysine-containing)

Organism: Streptococcus thermophilus CBC-S77
Source: Streptococcus_thermophilus_CBC_S77_PGDB PathoLogic 1.0 (computationally predicted pathway/genome database)

Reactions in order:
1. UDP-N-acetyl-α-D-glucosamine + phosphoenolpyruvate => UDP-N-acetyl-α-D-glucosamine-enolpyruvate + phosphate (EC 2.5.1.7; UDPNACETYLGLUCOSAMENOLPYRTRANS-RXN)
   enzyme: UDP-N-acetylglucosamine 1-carboxyvinyltransferase 1, encoded by murAA (NDNNOAAD_00161)
   enzyme: UDP-N-acetylglucosamine 1-carboxyvinyltransferase, encoded by murA1 (NDNNOAAD_00903)
2. H+ + NADPH + UDP-N-acetyl-α-D-glucosamine-enolpyruvate => NADP+ + UDP-N-acetyl-α-D-muramate (EC 1.3.1.98; UDPNACETYLMURAMATEDEHYDROG-RXN)
   enzyme: UDP-N-acetylenolpyruvoylglucosamine reductase, encoded by murB (NDNNOAAD_00882)
3. L-alanine + UDP-N-acetyl-α-D-muramate + ATP => H+ + UDP-N-acetyl-α-D-muramoyl-L-alanine + phosphate + ADP (EC 6.3.2.8; UDP-NACMUR-ALA-LIG-RXN)
   enzyme: UDP-N-acetylmuramate--L-alanine ligase, encoded by murC (NDNNOAAD_01446)
4. L-glutamate => D-glutamate (EC 5.1.1.3; GLUTRACE-RXN)
   enzyme: Glutamate racemase, encoded by murI (NDNNOAAD_00789)
5. UDP-N-acetyl-α-D-muramoyl-L-alanine + D-glutamate + ATP => UDP-N-acetyl-α-D-muramoyl-L-alanyl-D-glutamate + phosphate + ADP + H+ (EC 6.3.2.9; UDP-NACMURALA-GLU-LIG-RXN)
   enzyme: UDP-N-acetylmuramoylalanine--D-glutamate ligase, encoded by murD (NDNNOAAD_01583)
   follows step 3
6. UDP-N-acetyl-α-D-muramoyl-L-alanyl-D-glutamate + L-lysine + ATP => H+ + phosphate + UDP-N-acetyl-α-D-muramoyl-L-alanyl-γ-D-glutamyl-L-lysine + ADP (EC 6.3.2.7; 6.3.2.7-RXN)
   enzyme: UDP-N-acetylmuramoyl-L-alanyl-D-glutamate--L- lysine ligase, encoded by murE (NDNNOAAD_01383)
7. 2 D-alanine + ATP => H+ + D-alanyl-D-alanine + phosphate + ADP (EC 6.3.2.4; DALADALALIG-RXN)
   no enzyme is linked to this step in the database
8. UDP-N-acetyl-α-D-muramoyl-L-alanyl-γ-D-glutamyl-L-lysine + D-alanyl-D-alanine + ATP => H+ + UDP-N-acetyl-α-D-muramoyl-L-alanyl-γ-D-glutamyl-L-lysyl-D-alanyl-D-alanine + phosphate + ADP (EC 6.3.2.10; 6.3.2.10-RXN)
   enzyme: UDP-N-acetylmuramoyl-tripeptide--D-alanyl-D- alanine ligase, encoded by murF_2 (NDNNOAAD_00940), murF_1 (NDNNOAAD_00749)
   follows step 6

Genes (9): murAA, murA1, murB, murC, murI, murD, murE, murF_2, murF_1

Identifier: PWY-6386
Pathway class: UDP-N-Acetylmuramoyl-Pentapeptide Biosynthesis
Evidence: experimental
